EMBL GEMs Virgibacillus dakarensis Marseille P3469: Inorganic Ion Transport and Metabolism
Organism: Virgibacillus dakarensis Marseille P3469
25 reactions and 10 genes.
The model file names no subsystems; reactions are grouped by the subsystem or pathway that their identifiers have in BiGG, VMH, KEGG or MetaCyc, so a group may be only a fragment of its pathway.

- Cadmium [periplasm] → Cadmium [cytosol]. Cadmium (+2) transport in via permease (no H+), encoded by WP_088051898.1 or WP_088052858.1.
- H+ [cytosol] + 2 Chloride [periplasm] → 2 Chloride [cytosol] + H+ [periplasm]. Chloride transport out via proton antiport (2:1) (periplasm), no gene assigned.
- 4 Cu+ + 4 H+ + O2 → 4 Cu2+ + 2 H2O in the periplasm. Cuprous Oxidase (Cu+1) (EC 1.16.3), encoded by WP_088051910.1 or WP_088053484.1.
- Cu2+ [periplasm] → Cu2+ [cytosol]. Copper transport in via permease (no H+), encoded by WP_088051898.1 or WP_088052858.1.
- Reduced FMN + Isethionic acid + O2 → FMN + Glycolaldehyde + H+ + H2O + Sulfite in the cytosol. FMNH2-dependent monooxygenase (EC 1.14.14.5), no gene assigned.
- Reduced FMN + Methanesulfonate + O2 → Formaldehyde + FMN + H+ + H2O + Sulfite in the cytosol. FMNH2-dependent monooxygenase (methanesulfonate) (EC 1.14.14.5), no gene assigned.
- Ethanesulfonate + Reduced FMN + O2 → Acetaldehyde + FMN + H+ + H2O + Sulfite in the cytosol. FMNH2-dependent monooxygenase (ethanesulfonate), no gene assigned.
- Butanesulfonate + Reduced FMN + O2 → Butanal + FMN + H+ + H2O + Sulfite in the cytosol. FMNH2-dependent monooxygenase (butanesulfonate) (EC 1.14.14.5), no gene assigned.
- ATP [cytosol] + H2O [cytosol] + Fe2+ [periplasm] → ADP [cytosol] + Fe2+ [cytosol] + H+ [cytosol] + Phosphate [cytosol]. Iron (II) transport via ABC system (periplasm), encoded by WP_088049398.1 or WP_088050762.1.
- Fe2+ [periplasm] → Fe2+ [cytosol]. Iron (+2) transport in via permease (no H+), encoded by WP_088051898.1 or WP_088052858.1.
- 4 Fe2+ + 4 H+ + O2 → 4 Fe3+ + 2 H2O in the periplasm. Ferroxidase (EC 1.16.3.1), encoded by WP_088051910.1 or WP_088053484.1.
- Potassium [cytosol] + H+ [periplasm] → H+ [cytosol] + Potassium [periplasm]. Potassium transport out via proton antiport (periplasm), encoded by WP_088053576.1.
- ATP [cytosol] + H2O [cytosol] + Magnesium [periplasm] → ADP [cytosol] + H+ [cytosol] + Magnesium [cytosol] + Phosphate [cytosol]. Magnesium (Mg+2) ABC transporter (ubtake, periplasm) (EC 3.6.3.2), encoded by WP_088051798.1.
- Mn2+ [periplasm] → Mn2+ [cytosol]. Manganese transport in via permease (no H+), encoded by WP_088051898.1 or WP_088052858.1.
- Sodium [cytosol] + H+ [periplasm] → H+ [cytosol] + Sodium [periplasm]. Sodium transport out via proton antiport (cytoplasm to periplasm), encoded by WP_088052091.1.
- Ammonium [periplasm] ⇌ Ammonium [cytosol]. Ammonia reversible transport (periplasm), spontaneous (no gene).
- Nickel [cytosol] + H+ [periplasm] → H+ [cytosol] + Nickel [periplasm]. Nickle (Ni+2) transport out via proton antiport (periplasm), no gene assigned.
- O2 [periplasm] ⇌ O2 [cytosol]. O2 transport via diffusion (periplasm), spontaneous (no gene).
- ATP [cytosol] + H2O [cytosol] + Salmochelin-S4-Fe-III [periplasm] → ADP [cytosol] + H+ [cytosol] + Phosphate [cytosol] + Salmochelin-S4-Fe-III [cytosol]. Salmochelin S4 Fe III transport via ABC system periplasm, no gene assigned.
- Reduced FMN + 2 Salmochelin-S4-Fe-III → 2 Fe2+ + FMN + 2 H+ + 2 Salmochelin-S4 in the cytosol. Salmochelin S4 Fe III reduction Fe III unloading, no gene assigned.
- H+ [periplasm] + Salmochelin-S4 [periplasm] → H+ [cytosol] + Salmochelin-S4 [extracellular space]. Salmochelin S4 transport secretion periplasm, no gene assigned.
- ATP [cytosol] + H2O [cytosol] + Sulfate [periplasm] → ADP [cytosol] + H+ [cytosol] + Phosphate [cytosol] + Sulfate [cytosol]. Sulfate transport via ABC system (periplasm) (EC 3.6.3.25), no gene assigned.
- Zinc [periplasm] → Zinc [cytosol]. Zinc transport in via permease (no H+), encoded by WP_088051898.1 or WP_088052858.1.
- ATP [cytosol] + Co2+ [cytosol] + H2O [cytosol] → ADP [cytosol] + H+ [cytosol] + Phosphate [cytosol] + Co2+ [periplasm]. Cobalt (Co+2) ABC transporter (periplasm), encoded by WP_088051186.1.
- Co2+ [periplasm] → Co2+ [cytosol]. Cobalt transport in via permease (no H+), encoded by WP_088051898.1 or WP_088052858.1.

Genes: WP_088051898.1, WP_088052858.1, WP_088051186.1, WP_088051910.1, WP_088053484.1, WP_088049398.1, WP_088050762.1, WP_088053576.1, WP_088051798.1, WP_088052091.1